Glyoxylate and dicarboxylate metabolism in Lactobacillus parabuchneri FAM21829
Subsystem of AGORA2 Lactobacillus parabuchneri FAM21829, a genome-scale metabolic model of Lactobacillus parabuchneri FAM21829, version 2.01. It holds 7 reactions and 6 genes.
Reactions are grouped by the subsystem they have in other AGORA2 strains.

1. Formate Dehydrogenase (FDH), EC 1.2.1.2
   Formate + NAD+ => CO2 + NADH  (cytoplasm)
   Genes: FAM21829_RS04050
   Rhea 15988; KEGG R00519; MetaNetX MNXR99475

2. Glycolaldehyde dehydrogenase (GCALDDr), EC 1.2.1.21
   glycolaldehyde + H2O + NAD+ <=> glycolate + 2 H+ + NADH  (cytoplasm)
   Genes: FAM21829_RS12165
   MetaNetX MNXR2565

3. Glycolate dehydrogenase (NAD) (GLYCLTDx), EC 1.1.1.26
   glyoxylate + H+ + NADH => glycolate + NAD+  (cytoplasm)
   Genes: FAM21829_RS03095 and FAM21829_RS03095
   MetaNetX MNXR2759

4. Glycolate Dehydrogenase (NADP) (GLYCLTDy), EC 1.1.1.79
   glyoxylate + H+ + NADPH => glycolate + NADP+  (cytoplasm)
   Genes: FAM21829_RS03095 and FAM21829_RS03095
   Rhea 10995; KEGG R00465; MetaNetX MNXR100332

5. Phosphoglycolate Phosphatase (PGLYCP), EC 3.1.3.18
   2-phosphonatoglycolate(3-) + H2O => glycolate + phosphate  (cytoplasm)
   Genes: FAM21829_RS01705 or FAM21829_RS02130
   MetaNetX MNXR4193

6. tartronate semialdehyde reductase irreversible (TRSAR)
   2-Hydroxy-3-oxopropanoate + H+ + NADH => D-glycerate + NAD+  (cytoplasm)
   Genes: FAM21829_RS00700

7. tartronate semialdehyde reductase, NADP (TRSARry), EC 1.1.1.60
   2-Hydroxy-3-oxopropanoate + H+ + NADPH <=> D-glycerate + NADP+  (cytoplasm)
   Genes: FAM21829_RS00700
   MetaNetX MNXR6034